# Sulfur relay system - Streptomyces moderatus
KEGG pathway smod04122
Organism: Streptomyces moderatus (Prokaryotes > Bacteria > Actinomycetota > Streptomyces)
Derived from the reference map by orthology, which does not show that the pathway is active here.
Only part of this genome's gene assignments is listed here.
Class: Genetic Information Processing > Folding, sorting and degradation

Interactions and regulation (reference wiring, genes placed by orthology)
* Key: -> activation, -| inhibition, => induced expression, =| repressed expression, --- binding, -+- dissociation, ..> indirect effect, -/- lost interaction, ... state change.
* POD33_12775 [moaD] --- moeZ
* POD33_12775 [moaD] -> POD33_19285 [MOCS2B]

Genes
* mnmA (POD33_20760): tRNA-uridine 2-sulfurtransferase [K00566; EC 2.8.1.13]
* thiS (POD33_02250): sulfur carrier protein [K03154]
* POD33_19285: molybdenum cofactor biosynthesis protein MoaE [K03635; EC 2.8.1.12]
* POD33_12775: MoaD/ThiS family protein [K03636]
* moaC (POD33_14640): cyclic pyranopterin monophosphate synthase [K03637; EC 4.6.1.17]
* moaA (POD33_00295): GTP 3',8-cyclase [K03639; EC 4.1.99.22]
* moeZ (POD33_19165): sulfur-carrier protein adenylyltransferase/sulfurtransferase [K21147; EC 2.7.7.80, 2.7.7.-, 2.8.1.11, 2.8.1.-]
